Organism: Oceanospirillum multiglobuliferum. Proteins placed by automatic annotation (unreviewed entries).

Member: molybdopterin synthase (EC 2.8.1.12). Genes: BTE48_09755 (A0A1T4R6V7)
  2 [molybdopterin-synthase sulfur-carrier protein]-C-terminal-Gly-aminoethanethioate + cyclic pyranopterin phosphate + H2O = molybdopterin + 2 [molybdopterin-synthase sulfur-carrier protein]-C-terminal Gly-Gly + 2 H(+) [RHEA:26333]
Member: molybdopterin molybdotransferase (EC 2.10.1.1). Genes: BTE48_12175 (A0A1T4P7J5), BTE48_09765 (A0A1T4R5Y0)
  adenylyl-molybdopterin + molybdate = Mo-molybdopterin + AMP + H(+) [RHEA:35047]
Member: GTP 3',8-cyclase (EC 4.1.99.22). Genes: moaA (BTE48_09750, A0A1T4R5S3)
  GTP + AH2 + S-adenosyl-L-methionine = (8S)-3',8-cyclo-7,8-dihydroguanosine 5'-triphosphate + 5'-deoxyadenosine + L-methionine + A + H(+) [RHEA:49576]
Member: cyclic pyranopterin monophosphate synthase (EC 4.6.1.17). Genes: moaC (BTE48_09760, A0A1T4R626)
  (8S)-3',8-cyclo-7,8-dihydroguanosine 5'-triphosphate = cyclic pyranopterin phosphate + diphosphate [RHEA:49580]
Other members. Genes: BTE48_12170 (A0A1T4P6Q7)

Pathway: molybdopterin biosynthesis (cofactor biosynthesis) in Oceanospirillum multiglobuliferum.
